# Vesicle trafficking > post-Golgi trafficking > vesicle tethering > GARP/EARP complexes

Organism: Setaria viridis
Source: MapMan bin assignment (PLAZA 5.0)

Vesicle trafficking > post-Golgi trafficking > vesicle tethering > GARP/EARP complexes > component VPS51/UNH (1):
- LOC117840680 (vacuolar protein sorting-associated protein 51 homolog)

Vesicle trafficking > post-Golgi trafficking > vesicle tethering > GARP/EARP complexes > component VPS52/POK (2):
LOC117836817, LOC117838671

Vesicle trafficking > post-Golgi trafficking > vesicle tethering > GARP/EARP complexes > component VPS53/HIT1 (1):
- LOC117855593 (vacuolar protein sorting-associated protein 53 A)

Vesicle trafficking > post-Golgi trafficking > vesicle tethering > GARP/EARP complexes > GARP-specific component VPS54 (1):
- LOC117862378 (vacuolar protein sorting-associated protein 54, chloroplastic)

Vesicle trafficking > post-Golgi trafficking > vesicle tethering > GARP/EARP complexes > EARP-specific component Syndetin-like (1):
LOC117837561

Identifier: 22.3.4.8
Parent bin: Vesicle trafficking > post-Golgi trafficking > vesicle tethering
Child terms with annotated genes: Vesicle trafficking > post-Golgi trafficking > vesicle tethering > GARP/EARP complexes > component VPS51/UNH (1); Vesicle trafficking > post-Golgi trafficking > vesicle tethering > GARP/EARP complexes > component VPS52/POK (2); Vesicle trafficking > post-Golgi trafficking > vesicle tethering > GARP/EARP complexes > component VPS53/HIT1 (1); Vesicle trafficking > post-Golgi trafficking > vesicle tethering > GARP/EARP complexes > GARP-specific component VPS54 (1); Vesicle trafficking > post-Golgi trafficking > vesicle tethering > GARP/EARP complexes > EARP-specific component Syndetin-like (1)
